One subsystem of AGORA2 Lachnospiraceae nov ERR2221181, a genome-scale metabolic model of Lachnospiraceae nov ERR2221181, version 2.01: 11 reactions and 9 genes.
Reactions are grouped by the subsystem they have in other AGORA2 strains.

1. adenylsuccinate lyase, EC 4.3.2.2
   N6-(1,2-Dicarboxyethyl)-AMP <=> AMP + Fumarate  (cytoplasm)
   Genes: ERR2221181.contigs.RAST.CDS.2512

2. adenylosuccinate lyase, EC 4.3.2.2
   (S)-2-[5-Amino-1-(5-phospho-D-ribosyl)imidazole-4-carboxamido]succinate <=> 5-Amino-1-(5-Phospho-D-ribosyl)imidazole-4-carboxamide + Fumarate  (cytoplasm)
   Genes: ERR2221181.contigs.RAST.CDS.2512

3. Phosphoribosylaminoimidazolecarboxamide Formyltransferase, EC 2.1.2.3
   10-Formyltetrahydrofolate + 5-Amino-1-(5-Phospho-D-ribosyl)imidazole-4-carboxamide <=> 5-Formamido-1-(5-phospho-D-ribosyl)imidazole-4-carboxamide + 5,6,7,8-Tetrahydrofolate  (cytoplasm)
   Genes: ERR2221181.contigs.RAST.CDS.3084 and ERR2221181.contigs.RAST.CDS.3084

4. IMP Cyclohydrolase, EC 2.1.2.3, 3.5.4.10
   H2O + IMP <=> 5-Formamido-1-(5-phospho-D-ribosyl)imidazole-4-carboxamide  (cytoplasm)
   Genes: ERR2221181.contigs.RAST.CDS.3084 and ERR2221181.contigs.RAST.CDS.3084

5. Glutamine Phosphoribosyldiphosphate Amidotransferase, EC 2.4.2.14
   L-glutamine + H2O + 5-Phospho-alpha-D-ribose 1-diphosphate => L-glutamate + Diphosphate + 5-Phospho-beta-D-ribosylamine  (cytoplasm)
   Genes: ERR2221181.contigs.RAST.CDS.2513

6. phosphoribosylglycinamide synthetase, EC 6.3.4.13
   ATP + Glycine + 5-Phospho-beta-D-ribosylamine => ADP + N1-(5-Phospho-D-ribosyl)glycinamide + H+ + phosphate  (cytoplasm)
   Genes: ERR2221181.contigs.RAST.CDS.2639

7. phosphoribosylglycinamide formyltransferase, irreversible, EC 2.1.2.2
   10-Formyltetrahydrofolate + N1-(5-Phospho-D-ribosyl)glycinamide => N2-Formyl-N1-(5-phospho-D-ribosyl)glycinamide + H+ + 5,6,7,8-Tetrahydrofolate  (cytoplasm)
   Genes: ERR2221181.contigs.RAST.CDS.2638

8. Phosphoribosylformylglycinamidine Synthase, EC 6.3.5.3
   ATP + N2-Formyl-N1-(5-phospho-D-ribosyl)glycinamide + L-glutamine + H2O => ADP + 2-(Formamido)-N1-(5-phospho-D-ribosyl)acetamidine + L-glutamate + H+ + phosphate  (cytoplasm)
   Genes: ERR2221181.contigs.RAST.CDS.653 and ERR2221181.contigs.RAST.CDS.653 and unknown gene

9. phosphoribosylaminoimidazole synthase, EC 6.3.3.1
   ATP + 2-(Formamido)-N1-(5-phospho-D-ribosyl)acetamidine => ADP + 5-amino-1-(5-phospho-D-ribosyl)imidazole + 2 H+ + phosphate  (cytoplasm)
   Genes: ERR2221181.contigs.RAST.CDS.2637

10. Phosphoribosylaminoimidazole carboxylase, EC 4.1.1.21
   5-amino-1-(5-phospho-D-ribosyl)imidazole + ATP + Bicarbonate => 5-amino-1-(5-phospho-D-ribosyl)imidazole-4-carboxylate + ADP + H+ + phosphate  (cytoplasm)
   Genes: unknown gene and ERR2221181.contigs.RAST.CDS.2636

11. phosphoribosylaminoimidazolesuccinocarboxamide synthase, EC 6.3.2.6
   5-amino-1-(5-phospho-D-ribosyl)imidazole-4-carboxylate + L-aspartate + ATP => (S)-2-[5-Amino-1-(5-phospho-D-ribosyl)imidazole-4-carboxamido]succinate + ADP + H+ + phosphate  (cytoplasm)
   Genes: ERR2221181.contigs.RAST.CDS.509

Genes: ERR2221181.contigs.RAST.CDS.2512, ERR2221181.contigs.RAST.CDS.3084, ERR2221181.contigs.RAST.CDS.2636, ERR2221181.contigs.RAST.CDS.2638, ERR2221181.contigs.RAST.CDS.2513, ERR2221181.contigs.RAST.CDS.2639, ERR2221181.contigs.RAST.CDS.2637, ERR2221181.contigs.RAST.CDS.509, ERR2221181.contigs.RAST.CDS.653

Subsystem: Purine synthesis